Streptomycin biosynthesis in unclassified Oscillospiraceae (metagenomic species pangenome msp_0605)
Subsystem of Gut microbiome atlas model msp_0605, a genome-scale metabolic model of unclassified Oscillospiraceae (metagenomic species pangenome msp_0605). It holds 7 reactions.
The model file names no subsystems; reactions are grouped by the subsystem or pathway that their identifiers have in BiGG, VMH, KEGG or MetaCyc, so a group may be only a fragment of its pathway.

reaction | equation | compartment | EC | gene rule | PMID
ATP:D-glucose 6-phosphotransferase | ATP + D-Glucose => ADP + D-glucose-6-phosphate | cytosol | 2.7.1.1, 2.7.1.2 | - | -
myo-Inositol:NAD+ 2-oxidoreductase | NADH + H+ + 2-Inosose => NAD + L-Inositol | cytosol | 1.1.1.18 | - | -
1D-myo-Inositol 3-phosphate phosphahydrolase | H2O + Inositol 3-phosphate => Phosphate + H+ + L-Inositol | cytosol | 3.1.3.25 | - | -
dTTP:alpha-D-glucose-1-phosphate thymidylyltransferase | Glucose-1-phosphate + TTP <=> PPi + dTDPglucose | cytosol | 2.7.7.24, 2.7.7.33 | - | -
dTDPglucose 4,6-hydro-lyase | dTDPglucose => H2O + dTDP-4-oxo-6-deoxy-D-glucose | cytosol | 4.2.1.46 | - | -
dTDP-4-dehydro-6-deoxy-D-glucose 3,5-epimerase | dTDP-4-oxo-6-deoxy-D-glucose <=> dTDP-4-oxo-L-rhamnose | cytosol | 5.1.3.13 | - | -
dTDP-6-deoxy-L-mannose:NADP+ 4-oxidoreductase | NADPH + H+ + dTDP-4-oxo-L-rhamnose => NADP + dTDP-rhamnose | cytosol | 1.1.1.133 | - | -